# Cd5
Organism: Mus musculus (translated from human by orthology)
Identifier: P13379
Protein name: T-cell surface glycoprotein CD5

Regulation collected from pathway and interaction resources:
- Fyn (Tyrosine-protein kinase Fyn) activates Cd5 [HPRD, HPRD-phos, PhosphoPoint, PhosphoSite, SIGNOR, Wang, iPTMnet, phosphoELM; PMID 11298344, 15144186, 12522270, 15659558, 11751967, 26363459]
- Cd72 (B-cell differentiation antigen CD72) acts on Cd5 [HINT, HPRD, ICELLNET, SPIKE; PMID 1711157, 8806810, 24950378, 8757302, 17145710]
- Lck (Proto-oncogene tyrosine-protein kinase LCK) activates Cd5 [DIP, HPRD, HPRD-phos, PhosphoNetworks, PhosphoPoint, PhosphoSite, SIGNOR, Wang, iPTMnet, phosphoELM; PMID 7513045, 11298344, 15144186, 12522270, 15659558]
- Cd5l (CD5 antigen-like) acts on Cd5 [CellTalkDB, Cellinker, EMBRACE, Fantom5, Ramilowski2015, STRING, connectomeDB2020, iTALK; PMID 9723705]
- Csnk2a1 (Casein kinase II subunit alpha) activates Cd5 [HPRD, HPRD-phos, PhosphoNetworks, PhosphoPoint, PhosphoSite, RLIMS-P, SIGNOR, iPTMnet, phosphoELM; PMID 9834084]
- Csnk2a2 (Casein kinase II subunit alpha') acts on Cd5 [HPRD, PhosphoPoint, PhosphoSite, phosphoELM; PMID 9834084]
- Prkca activates Cd5 [HPRD, PhosphoNetworks, PhosphoPoint, PhosphoSite, SIGNOR, iPTMnet, phosphoELM; PMID 11123317]
- Prkcb (Protein kinase C beta type) acts on Cd5 [HPRD, PhosphoPoint, PhosphoSite, SIGNOR, iPTMnet, phosphoELM; PMID 11123317]
- Prkcg (Protein kinase C gamma type) activates Cd5 [HPRD, PhosphoPoint, PhosphoSite, SIGNOR, iPTMnet, phosphoELM; PMID 11123317]
- Zap70 (Tyrosine-protein kinase ZAP-70) acts on Cd5 [HPRD, NetPath, PhosphoPoint, SPIKE, Wang; PMID 9378960]
- Foxp3 (Forkhead box protein P3) regulates transcription of Cd5 [HTRIdb; PMID 20554955]
- Tcf3 represses transcription of Cd5 [ExTRI, GEREDB, Pavlidis2021; PMID 15001710]
- Transcription factors without a cited paper, each regulates transcription of Cd5: Ets1 [PAZAR, RegNetwork, TRED, DoRothEA confidence A]
- Phosphorylation at Thr433 by Prkcb [SIGNOR; PMID 11123317]; Prkcg [SIGNOR; PMID 11123317]; Prkca [SIGNOR; PMID 11123317]
- Phosphorylation at Thr435 by Prkca [HPRD, KEA, PhosphoSite, SIGNOR, phosphoELM; PMID 11123317]; Prkcb [HPRD, KEA, PhosphoSite, SIGNOR, phosphoELM; PMID 11123317]; Prkcg [HPRD, KEA, PhosphoSite, SIGNOR, phosphoELM; PMID 11123317]; Prkca [SIGNOR; PMID 11123317]
- Phosphorylation at Tyr452 by Lck [HPRD, KEA, PhosphoNetworks, PhosphoSite, SIGNOR, phosphoELM; PMID 11298344, 15144186, 12522270, 15659558]; Fyn [HPRD, KEA, PhosphoSite, SIGNOR, phosphoELM; PMID 11298344, 15144186, 12522270, 15659558]
- Phosphorylation at Ser481 by Csnk2a1 [SIGNOR; PMID 9834084]; Csnk2a2 [SIGNOR; PMID 9834084]
- Phosphorylation at Ser482 by Csnk2a1 [HPRD, KEA, PhosphoNetworks, PhosphoSite, SIGNOR, phosphoELM; PMID 9834084]; Csnk2a2 [HPRD, KEA, PhosphoSite, SIGNOR, phosphoELM; PMID 9834084]
- Phosphorylation at Ser484 by Csnk2a1 [HPRD, KEA, PhosphoNetworks, PhosphoSite, RLIMS-P, SIGNOR, phosphoELM; PMID 9834084]; Csnk2a2 [HPRD, KEA, PhosphoSite, SIGNOR, phosphoELM; PMID 9834084]
- Phosphorylation at Tyr486 by Lck [HPRD, KEA, PhosphoNetworks, PhosphoSite, SIGNOR, phosphoELM; PMID 11298344]; Fyn [HPRD, KEA, PhosphoSite, SIGNOR, phosphoELM; PMID 11298344]
- Binding partners, no direction known: Cbl [BioGRID, HPRD; PMID 23376399, 9603468]; Cd5 [HINT, NetPath; PMID 17322294, 10082557, 10540344, 7512031, 9378960]; Cd79a [HPRD, NetPath, Wang; PMID 7512031]; Cd79b [HPRD, NetPath, Wang; PMID 7512031]; Hnrnpu [DIP, HPRD; PMID 9079809]; Pik3r1 [HPRD, Lit-BM-17; PMID 9079809]; Ptpn6 [HPRD, NetPath, SPIKE, Wang; PMID 10082557, 10540344]